Organism: Boseongicola aestuarii. Proteins placed by automatic annotation (unreviewed entries).

Sub-pathway: sirohydrochlorin from precorrin-2
Step 1 of 1: precorrin-2 dehydrogenase (EC 1.3.1.76). Genes: cysG (BOA8489_02524, A0A238J363)
  precorrin-2 + NAD(+) = sirohydrochlorin + NADH + 2 H(+) [RHEA:15613]

Pathway: siroheme biosynthesis (porphyrin-containing compound metabolism) in Boseongicola aestuarii.
